Organism: Sporolactobacillus laevolacticus DSM 442. Proteins placed by automatic annotation (unreviewed entries).

Sub-pathway: D-fructose 6-phosphate from N-acetylneuraminate
Step 5 of 5: glucosamine-6-phosphate deaminase (EC 3.5.99.6). Genes: nagB (P343_08740, V6IXT6)
  alpha-D-glucosamine 6-phosphate + H2O = beta-D-fructose 6-phosphate + NH4(+) [RHEA:12172]

Pathway: N-acetylneuraminate degradation (amino-sugar metabolism) in Sporolactobacillus laevolacticus DSM 442.
